Minicystis-rosea (paromita98/RECONSTRUCTION-OF-GENOME-SCALE-METABOLIC-MODEL): di-homo-gamma-linolenate metabolites biosynthesis
Organism: Minicystis rosea
3 reactions and 2 genes.

1. (5Z,13E)-(15S)-9alpha,11alpha-Epidioxy-15-hydroxyprosta-5,13-thromboxane-A2-isomerase (rxn01625_c0), EC 5.3.99.5
   Prostaglandin H2 <-> Thromboxane A2  (cytosol)
   Genes: NZ_CP016211_1_15391684_15393021

2. (5Z)-(15S)-11alpha-hydroxy-9,15-dioxoprostanoate:NAD+ delta13-oxidoreductase (rxn03133_c0), EC 1.3.1.48
   H+ + NADH + (5Z,13E)-11alpha-Hydroxy-9,15-dioxoprost-13-enoate -> NAD + (5Z)-(15S)-11alpha-Hydroxy-9,15-dioxoprostanoate  (cytosol)
   Genes: NZ_CP016211_1_1730065_1731060

3. (5Z)-(15S)-11alpha-hydroxy-9,15-dioxoprostanoate:NADP+ delta13-oxidoreductase (rxn03134_c0), EC 1.3.1.48
   H+ + NADPH + (5Z,13E)-11alpha-Hydroxy-9,15-dioxoprost-13-enoate -> NADP + (5Z)-(15S)-11alpha-Hydroxy-9,15-dioxoprostanoate  (cytosol)
   Genes: NZ_CP016211_1_1730065_1731060

Genes: NZ_CP016211_1_15391684_15393021, NZ_CP016211_1_1730065_1731060